One subsystem of AGORA2 Eggerthella lenta CC75D52, a genome-scale metabolic model of Eggerthella lenta CC75D52, version 2.01: 17 reactions and 22 genes.

1. 1-deoxy-D-xylulose 5-phosphate synthase, EC 4.1.3.37
   Glyceraldehyde 3-phosphate + proton + Pyruvate -> Carbon dioxide + 1-deoxy-D-xylulose 5-phosphate  (cytosol)
   Genes: Eggerthella_lenta_CC75D52.CDS.61 or Eggerthella_lenta_CC75D52.CDS.61_CDS

2. 1-deoxy-D-xylulose reductoisomerase, reversible, EC 1.1.1.267
   1-deoxy-D-xylulose 5-phosphate + proton + Nicotinamide adenine dinucleotide phosphate - reduced <-> 2-C-methyl-D-erythritol 4-phosphate + Nicotinamide adenine dinucleotide phosphate  (cytosol)
   Genes: Eggerthella_lenta_CC75D52.CDS.149 or Eggerthella_lenta_CC75D52.CDS.149_CDS

3. 2-C-methyl-D-erythritol 4-phosphate cytidylyltransferase, EC 2.7.7.60
   2-C-methyl-D-erythritol 4-phosphate + CTP + proton -> 4-(cytidine 5-diphospho)-2-C-methyl-D-erythritol + Diphosphate  (cytosol)
   Genes: Eggerthella_lenta_CC75D52.CDS.2900_CDS or Eggerthella_lenta_CC75D52.CDS.1494 or Eggerthella_lenta_CC75D52.CDS.2900 or Eggerthella_lenta_CC75D52.CDS.1494_CDS

4. 4-(cytidine 5-diphospho)-2-C-methyl-D-erythritol kinase, EC 2.7.1.148
   4-(cytidine 5-diphospho)-2-C-methyl-D-erythritol + ATP -> 2-phospho-4-(cytidine 5-diphospho)-2-C-methyl-D-erythritol + ADP + proton  (cytosol)
   Genes: Eggerthella_lenta_CC75D52.CDS.2398 or Eggerthella_lenta_CC75D52.CDS.2398_CDS

5. 2-C-methyl-D-erythritol 2,4-cyclodiphosphate synthase, EC 4.6.1.12
   2-phospho-4-(cytidine 5-diphospho)-2-C-methyl-D-erythritol -> 2-C-methyl-D-erythritol 2,4-cyclodiphosphate + CMP  (cytosol)
   Genes: Eggerthella_lenta_CC75D52.CDS.1496 or Eggerthella_lenta_CC75D52.CDS.1496_CDS

6. 2C-methyl-D-erythritol 2,4 cyclodiphosphate dehydratase, EC 1.17.7.1
   2-C-methyl-D-erythritol 2,4-cyclodiphosphate + Nicotinamide adenine dinucleotide - reduced -> 1-hydroxy-2-methyl-2-(E)-butenyl 4-diphosphate + Water + Nicotinamide adenine dinucleotide  (cytosol)
   Genes: Eggerthella_lenta_CC75D52.CDS.154 or Eggerthella_lenta_CC75D52.CDS.154_CDS

7. 1-hydroxy-2-methyl-2-(E)-butenyl 4-diphosphate reductase (dmpp), EC 1.17.1.2
   1-hydroxy-2-methyl-2-(E)-butenyl 4-diphosphate + proton + Nicotinamide adenine dinucleotide - reduced -> Dimethylallyl diphosphate + Water + Nicotinamide adenine dinucleotide  (cytosol)
   Genes: Eggerthella_lenta_CC75D52.CDS.647 or Eggerthella_lenta_CC75D52.CDS.647_CDS

8. 4-hydroxy-3-methylbut-2-enyl diphosphate reductase (NADP), reversible, EC 1.17.1.2
   1-hydroxy-2-methyl-2-(E)-butenyl 4-diphosphate + proton + Nicotinamide adenine dinucleotide phosphate - reduced <-> Dimethylallyl diphosphate + Water + Nicotinamide adenine dinucleotide phosphate  (cytosol)
   Genes: Eggerthella_lenta_CC75D52.CDS.647_CDS or Eggerthella_lenta_CC75D52.CDS.647

9. dimethylallyl-diphosphate:leachianone-G 2-dimethylallyltransferase
   Dimethylallyl diphosphate + Leachianone G <-> Diphosphate + Sophoraflavanone G  (cytosol)
   Genes: Eggerthella_lenta_CC75D52.CDS.914_CDS or Eggerthella_lenta_CC75D52.CDS.914

10. dimethylallyl-diphosphate:naringenin 8-dimethylallyltransferase
   Dimethylallyl diphosphate + Naringenin <-> Flavaprenin + Diphosphate  (cytosol)
   Genes: Eggerthella_lenta_CC75D52.CDS.891_CDS or Eggerthella_lenta_CC75D52.CDS.891

11. 1-hydroxy-2-methyl-2-(E)-butenyl 4-diphosphate reductase (ipdp), EC 1.17.1.2
   1-hydroxy-2-methyl-2-(E)-butenyl 4-diphosphate + proton + Nicotinamide adenine dinucleotide - reduced -> Water + Isopentenyl diphosphate + Nicotinamide adenine dinucleotide  (cytosol)
   Genes: Eggerthella_lenta_CC75D52.CDS.647_CDS or Eggerthella_lenta_CC75D52.CDS.647

12. geranylgeranyltranstransferase, EC 2.5.1.81
   2-trans,6-trans,10-trans-geranylgeranyl diphosphate(3-) + Isopentenyl diphosphate -> all-trans-Pentaprenyl diphosphate + Diphosphate  (cytosol)
   Genes: Eggerthella_lenta_CC75D52.CDS.1433_CDS or Eggerthella_lenta_CC75D52.CDS.1433

13. trans-pentaprenyltranstransferase, EC 2.5.1.90
   Isopentenyl diphosphate + all-trans-Pentaprenyl diphosphate -> all-trans-Hexaprenyl diphosphate + Diphosphate  (cytosol)
   Genes: Eggerthella_lenta_CC75D52.CDS.1433_CDS or Eggerthella_lenta_CC75D52.CDS.1433

14. trans-hexaprenyltranstransferase, EC 2.5.1.30
   all-trans-Hexaprenyl diphosphate + Isopentenyl diphosphate -> all-trans-Heptaprenyl diphosphate + Diphosphate  (cytosol)
   Genes: (Eggerthella_lenta_CC75D52.CDS.1433 or Eggerthella_lenta_CC75D52.CDS.1433_CDS) and unknown gene

15. all-trans-Heptaprenyltransferase, EC 2.5.1.90
   all-trans-Heptaprenyl diphosphate + Isopentenyl diphosphate -> all-trans-Octaprenyl diphosphate + Diphosphate  (cytosol)

16. prenyl transferase, EC 2.5.1.30
   Farnesyl diphosphate + 4 Isopentenyl diphosphate -> all-trans-Heptaprenyl diphosphate + 4 Diphosphate  (cytosol)

17. isopentenyl-diphosphateNAD(P)+ oxidoreductase, EC 1.17.1.2
   1-hydroxy-2-methyl-2-(E)-butenyl 4-diphosphate + proton + Nicotinamide adenine dinucleotide phosphate - reduced -> Water + Isopentenyl diphosphate + Nicotinamide adenine dinucleotide phosphate  (cytosol)
   Genes: Eggerthella_lenta_CC75D52.CDS.647 or Eggerthella_lenta_CC75D52.CDS.647_CDS

Genes: Eggerthella_lenta_CC75D52.CDS.2398, Eggerthella_lenta_CC75D52.CDS.2398_CDS, Eggerthella_lenta_CC75D52.CDS.647, Eggerthella_lenta_CC75D52.CDS.647_CDS, Eggerthella_lenta_CC75D52.CDS.149, Eggerthella_lenta_CC75D52.CDS.149_CDS, Eggerthella_lenta_CC75D52.CDS.61, Eggerthella_lenta_CC75D52.CDS.61_CDS, Eggerthella_lenta_CC75D52.CDS.1433_CDS, Eggerthella_lenta_CC75D52.CDS.1433, Eggerthella_lenta_CC75D52.CDS.914_CDS, Eggerthella_lenta_CC75D52.CDS.914, Eggerthella_lenta_CC75D52.CDS.154, Eggerthella_lenta_CC75D52.CDS.154_CDS, Eggerthella_lenta_CC75D52.CDS.1496, Eggerthella_lenta_CC75D52.CDS.1496_CDS, Eggerthella_lenta_CC75D52.CDS.2900_CDS, Eggerthella_lenta_CC75D52.CDS.1494, Eggerthella_lenta_CC75D52.CDS.2900, Eggerthella_lenta_CC75D52.CDS.1494_CDS, Eggerthella_lenta_CC75D52.CDS.891_CDS, Eggerthella_lenta_CC75D52.CDS.891

Subsystem: Terpenoid backbone biosynthesis